# Galactose metabolism - Corynebacterium wankanglinii
KEGG pathway cwk00052
Organism: Corynebacterium wankanglinii (Prokaryotes > Bacteria > Actinomycetota > Corynebacterium)
The steps and any description are KEGG's general ones. This genome's genes are matched to them by orthology.
Class: Metabolism > Carbohydrate metabolism

Galactose degradation, Leloir pathway, galactose => alpha-D-glucose-1P (module M00632, partly present):
1. D-Galactose => alpha-D-Galactose. Reaction R10619. No gene is listed for this step.
2. alpha-D-Galactose => alpha-D-Galactose 1-phosphate. Reaction R01092. No gene is listed for this step.
3. alpha-D-Galactose 1-phosphate + UDP-glucose <=> UDP-alpha-D-galactose + D-Glucose 1-phosphate. UDP-glucose + alpha-D-Galactose 1-phosphate <=> D-Glucose 1-phosphate + UDP-alpha-D-galactose (R00955, EC 2.7.7.12). Catalysed by UDPglucose--hexose-1-phosphate uridylyltransferase: galT (IA203_03645).
4. UDP-alpha-D-galactose <=> UDP-glucose. UDP-glucose <=> UDP-alpha-D-galactose (R00291, EC 5.1.3.2). Catalysed by UDP-glucose 4-epimerase: IA203_01955, galE (IA203_07355), IA203_08755.

Further reactions:
* D-Tagatose 6-phosphate <=> D-Tagatose 1,6-bisphosphate. D-Tagatose 6-phosphate + ATP <=> D-Tagatose 1,6-bisphosphate + ADP (R03236, EC 2.7.1.11). Catalysed by ATP-dependent phosphofructokinase / diphosphate-dependent phosphofructokinase: IA203_05620.
* alpha-D-Glucose <=> alpha-D-Glucose 6-phosphate. ATP + alpha-D-Glucose <=> ADP + alpha-D-Glucose 6-phosphate (R01786, EC 2.7.1.2). Catalysed by glucokinase: IA203_08310.
* Sucrose => D-Glucose + D-Fructose. Sucrose + H2O <=> D-Fructose + D-Glucose (R00801, EC 3.2.1.26). Catalysed by beta-fructofuranosidase: IA203_05065.
* Raffinose => Melibiose. Raffinose + H2O <=> Melibiose + D-Fructose (R02410, EC 3.2.1.26). Catalysed by beta-fructofuranosidase: IA203_05065.
* Stachyose => D-Gal alpha 1->6D-Gal alpha 1->6D-Glucose. Stachyose + H2O <=> D-Gal alpha 1->6D-Gal alpha 1->6D-Glucose + D-Fructose (R03635, EC 3.2.1.26). Catalysed by beta-fructofuranosidase: IA203_05065.
